Organism: Citrus clementina
Source: MapMan bin assignment (PLAZA 5.0)

Genes assigned to this bin (4):
LOC18047564 LOC18036006 LOC18039369 LOC18036903

MapMan bin: Protein homeostasis > autophagy > initiation complex > kinase component ATG1
Identifier: 19.3.1.1
Parent bin: Protein homeostasis > autophagy > initiation complex
